A KEGG organism pathway
Organism: Shewanella denitrificans (Prokaryotes > Bacteria > other Gammaproteobacteria > Shewanella)
Projected from a reference pathway through KEGG orthologs, so not all of it need apply to this organism.

Reaction sequence 1
Step 1: Pimeloyl-[acyl-carrier protein] => 8-Amino-7-oxononanoate. Pimeloyl-[acyl-carrier protein] + L-Alanine <=> 8-Amino-7-oxononanoate + Acyl-carrier protein + CO2 (R10124, EC 2.3.1.47). Catalysed by 8-amino-7-oxononanoate synthase: Sden_1659.
Step 2: New starting compound: Pimeloyl-CoA => 8-Amino-7-oxononanoate. Pimeloyl-CoA + L-Alanine <=> 8-Amino-7-oxononanoate + CoA + CO2 (R03210, EC 2.3.1.47). Catalysed by 8-amino-7-oxononanoate synthase: Sden_1659.
Step 3: 8-Amino-7-oxononanoate => 7,8-Diaminononanoate. S-Adenosyl-L-methionine + 8-Amino-7-oxononanoate <=> S-Adenosyl-4-methylthio-2-oxobutanoate + 7,8-Diaminononanoate (R03231, EC 2.6.1.62). Catalysed by adenosylmethionine---8-amino-7-oxononanoate aminotransferase: Sden_1657.
Step 4: 7,8-Diaminononanoate => Dethiobiotin. ATP + 7,8-Diaminononanoate + CO2 <=> ADP + Orthophosphate + Dethiobiotin (R03182, EC 6.3.3.3). Catalysed by dethiobiotin synthetase: Sden_1661.
Step 5: Dethiobiotin => Biotin. Dethiobiotin + Sulfur donor + 2 S-Adenosyl-L-methionine + 2 e- + 2 H+ <=> Biotin + 2 L-Methionine + 2 5'-Deoxyadenosine (R01078, EC 2.8.1.6). Catalysed by biotin synthase: Sden_1658.

Reaction sequence 2 (genes listed for only part of it)
Step 1: Malonyl-[acyl-carrier protein] => Malonyl-[acp] methyl ester. S-Adenosyl-L-methionine + Malonyl-[acyl-carrier protein] <=> S-Adenosyl-L-homocysteine + Malonyl-[acp] methyl ester (R09543, EC 2.1.1.197). Catalysed by malonyl-CoA O-methyltransferase: Sden_1660.
Step 2: Malonyl-[acp] methyl ester => 3-Ketoglutaryl-[acp] methyl ester. Malonyl-[acp] methyl ester + Malonyl-[acyl-carrier protein] <=> 3-Ketoglutaryl-[acp] methyl ester + CO2 + Acyl-carrier protein (R10115, EC 2.3.1.179, 2.3.1.41). Catalysed by 3-oxoacyl-[acyl-carrier-protein] synthase I: Sden_1482; 3-oxoacyl-[acyl-carrier-protein] synthase II: Sden_2291.
Step 3: 3-Ketoglutaryl-[acp] methyl ester => 3-Hydroxyglutaryl-[acp] methyl ester. 3-Ketoglutaryl-[acp] methyl ester + NADPH + H+ <=> 3-Hydroxyglutaryl-[acp] methyl ester + NADP+ (R10116, EC 1.1.1.100). Catalysed by 3-oxoacyl-[acyl-carrier protein] reductase: Sden_1937, Sden_2293, Sden_3106.
Step 4: 3-Hydroxyglutaryl-[acp] methyl ester => Enoylglutaryl-[acp] methyl ester. 3-Hydroxyglutaryl-[acp] methyl ester <=> Enoylglutaryl-[acp] methyl ester + H2O (R10117, EC 4.2.1.59). Catalysed by 3-hydroxyacyl-[acyl-carrier-protein] dehydratase: Sden_1565.
Step 5: Enoylglutaryl-[acp] methyl ester => Glutaryl-[acp] methyl ester. Reaction R10118. No gene is listed for this step.
Step 6: Glutaryl-[acp] methyl ester => 3-Ketopimeloyl-[acp] methyl ester. Glutaryl-[acp] methyl ester + Malonyl-[acyl-carrier protein] <=> 3-Ketopimeloyl-[acp] methyl ester + CO2 + Acyl-carrier protein (R10119, EC 2.3.1.179, 2.3.1.41). Catalysed by 3-oxoacyl-[acyl-carrier-protein] synthase I: Sden_1482; 3-oxoacyl-[acyl-carrier-protein] synthase II: Sden_2291.
Step 7: 3-Ketopimeloyl-[acp] methyl ester => 3-Hydroxypimeloyl-[acp] methyl ester. 3-Ketopimeloyl-[acp] methyl ester + NADPH + H+ <=> 3-Hydroxypimeloyl-[acp] methyl ester + NADP+ (R10120, EC 1.1.1.100). Catalysed by 3-oxoacyl-[acyl-carrier protein] reductase: Sden_1937, Sden_2293, Sden_3106.
Step 8: 3-Hydroxypimeloyl-[acp] methyl ester => Enoylpimeloyl-[acp] methyl ester. 3-Hydroxypimeloyl-[acp] methyl ester <=> Enoylpimeloyl-[acp] methyl ester + H2O (R10121, EC 4.2.1.59). Catalysed by 3-hydroxyacyl-[acyl-carrier-protein] dehydratase: Sden_1565.
Step 9: Enoylpimeloyl-[acp] methyl ester => Pimeloyl-[acyl-carrier protein] methyl ester. Reaction R10122. No gene is listed for this step.
Step 10: Pimeloyl-[acyl-carrier protein] methyl ester => Pimeloyl-[acyl-carrier protein]. Pimeloyl-[acyl-carrier protein] methyl ester + H2O <=> Pimeloyl-[acyl-carrier protein] + Methanol (R09725, EC 3.1.1.85). Catalysed by pimeloyl-[acyl-carrier protein] methyl ester esterase: Sden_3530.

Further reactions
* 8-Amino-7-(carboxyamino)nonanoate => Dethiobiotin. 8-Amino-7-(carboxyamino)nonanoate + ATP <=> Dethiobiotin + ADP + Orthophosphate (R12934, EC 6.3.3.3). Catalysed by dethiobiotin synthetase: Sden_1661.
* Biotin => Biotinyl-5'-AMP. ATP + Biotin <=> Diphosphate + Biotinyl-5'-AMP (R01074, EC 6.3.4.15). Catalysed by BirA family transcriptional regulator, biotin operon repressor / biotin---[acetyl-CoA-carboxylase] ligase: Sden_0154.
* Biotinyl-5'-AMP => Holo-[carboxylase]. Biotinyl-5'-AMP + Apo-[carboxylase] <=> AMP + Holo-[carboxylase] (R05145, EC 6.3.4.15). Catalysed by BirA family transcriptional regulator, biotin operon repressor / biotin---[acetyl-CoA-carboxylase] ligase: Sden_0154.

The pathway described above: Biotin metabolism - Shewanella denitrificans
KEGG pathway sdn00780
Class: Metabolism > Metabolism of cofactors and vitamins

Modules complete in this genome
* Biotin biosynthesis, pimeloyl-ACP/CoA => biotin (M00123)
